Clusters of the STRING functional association network
Organism: Arachis hypogaea

MULE transposase domain, and FAR1 DNA binding domain: Ahy_B10g102670, Ahy_B10g102895, Ahy_B10g104171, Ahy_B10g105547, Ahy_B10g105662, Ahy_B09g095806, Ahy_B09g096115, Ahy_B09g097245, Ahy_B09g098113, Ahy_B08g090760, Ahy_B08g092333, Ahy_B07g086294, Ahy_B07g086529, Ahy_B07g087999, Ahy_B06g083358, Ahy_B06g083803, Ahy_B05g075590, Ahy_B05g078418, Ahy_B04g071218, Ahy_B04g073370, Ahy_B03g063421, Ahy_B03g065447, Ahy_B02g057992, Ahy_B02g061460, Ahy_A10g047925, Ahy_A10g049695, Ahy_A10g049995, Ahy_A09g042796, Ahy_A09g046239, Ahy_A07g031610, Ahy_A06g028945, Ahy_A06g029073, Ahy_A06g029315, Ahy_A05g022991, Ahy_A03g011377, Ahy_A03g014299, Ahy_A02g006763, Ahy_A01g001636, Ahy_A01g002960, Ahy_A01g003306, Ahy_A01g003946
MULE transposase domain, and FAR1 DNA binding domain: Ahy_B10g102670, Ahy_B10g102895, Ahy_B10g104171, Ahy_B10g105662, Ahy_B09g096115, Ahy_B09g097245, Ahy_B08g090760, Ahy_B08g092333, Ahy_B07g086294, Ahy_B07g086529, Ahy_B06g083358, Ahy_B06g083803, Ahy_B05g078418, Ahy_B04g071218, Ahy_B03g063421, Ahy_B03g065447, Ahy_B02g057992, Ahy_A10g047925, Ahy_A10g049695, Ahy_A10g049995, Ahy_A09g042796, Ahy_A09g046239, Ahy_A07g031610, Ahy_A06g028945, Ahy_A06g029073, Ahy_A06g029315, Ahy_A05g022991, Ahy_A01g001636, Ahy_A01g002960, Ahy_A01g003306, Ahy_A01g003946
MULE transposase domain, and FAR1 DNA binding domain: Ahy_B10g102670, Ahy_B10g104171, Ahy_B09g096115, Ahy_B09g097245, Ahy_B08g090760, Ahy_B08g092333, Ahy_B07g086529, Ahy_B06g083358, Ahy_B06g083803, Ahy_B03g063421, Ahy_B03g065447, Ahy_B02g057992, Ahy_A10g049695, Ahy_A10g049995, Ahy_A09g042796, Ahy_A09g046239, Ahy_A07g031610, Ahy_A06g028945, Ahy_A06g029073, Ahy_A06g029315, Ahy_A05g022991, Ahy_A01g003306
MULE transposase domain, and FAR1 DNA binding domain: Ahy_B09g096115, Ahy_B09g097245, Ahy_B08g092333, Ahy_B07g086529, Ahy_B06g083358, Ahy_B03g063421, Ahy_B03g065447, Ahy_A10g049695, Ahy_A10g049995, Ahy_A06g029073, Ahy_A06g029315, Ahy_A01g003306
Uncharacterized: Ahy_B09g096115, Ahy_B08g092333, Ahy_B07g086529, Ahy_B06g083358, Ahy_A10g049695
TOR complex, and Ethanolamine kinase activity: Ahy_B10g100587, Ahy_B10g100648, Ahy_B09g099296, Ahy_B08g089925, Ahy_B05g076290, Ahy_B05g078540, Ahy_B04g071340, Ahy_B04g071351, Ahy_B04g071533, Ahy_B03g068173, Ahy_B02g061473, Ahy_A10g051231, Ahy_A08g040588, Ahy_A07g036756, Ahy_A06g025866, Ahy_A05g022300, Ahy_A05g025075, Ahy_A04g018693, Ahy_A04g018894, Ahy_A03g016600, Ahy_A02g006479, Ahy_A01g000458
Uncharacterized: Ahy_B09g097245, Ahy_B03g063421, Ahy_B03g065447, Ahy_A06g029073, Ahy_A06g029315
TOR complex, and Choline kinase N terminus: Ahy_B10g100587, Ahy_B08g089925, Ahy_B05g076290, Ahy_B05g078540, Ahy_B04g071340, Ahy_B04g071351, Ahy_B04g071533, Ahy_A10g051231, Ahy_A08g040588, Ahy_A06g025866, Ahy_A05g025075, Ahy_A04g018693, Ahy_A02g006479, Ahy_A01g000458
Mixed, incl. DDE transposase sub-family: Ahy_B10g102670, Ahy_B10g104171, Ahy_B08g090760, Ahy_B02g057992, Ahy_A09g042796, Ahy_A09g046239, Ahy_A06g028945, Ahy_A05g022991
TOR complex, and Choline kinase N terminus: Ahy_B08g089925, Ahy_B04g071340, Ahy_B04g071533, Ahy_A10g051231, Ahy_A05g025075, Ahy_A02g006479, Ahy_A01g000458
MULE transposase domain: Ahy_B10g102895, Ahy_B07g086294, Ahy_B05g078418, Ahy_B04g071218, Ahy_A01g001636, Ahy_A01g002960, Ahy_A01g003946
MULE transposase domain, and DDE transposase sub-family: Ahy_B10g105547, Ahy_B09g095806, Ahy_B09g098113, Ahy_B07g087999, Ahy_B05g075590, Ahy_B04g073370, Ahy_B02g061460, Ahy_A03g011377, Ahy_A03g014299, Ahy_A02g006763
Uncharacterized: Ahy_B09g095806, Ahy_B09g098113, Ahy_B07g087999, Ahy_A03g011377, Ahy_A03g014299
Uncharacterized: Ahy_B10g102035, Ahy_B06g082382, Ahy_B04g070041, Ahy_B02g061590, Ahy_A05g024256
MULE transposase domain: Ahy_B10g104188, Ahy_B07g087588, Ahy_B02g059298, Ahy_B01g053018, Ahy_A07g031211, Ahy_A06g029436
Mixed, incl. MULE transposase domain, and DDE transposase sub-family: Ahy_B06g084796, Ahy_B05g076104, Ahy_B05g078884, Ahy_B02g058174, Ahy_B02g060517, Ahy_B01g051426, Ahy_A08g037703, Ahy_A08g039884, Ahy_A07g031037, Ahy_A06g026178, Ahy_A03g014482, Ahy_A02g007644
Uncharacterized: Ahy_B05g076104, Ahy_B05g078884, Ahy_B02g060517, Ahy_A08g039884, Ahy_A03g014482
Mixed, incl. DDE transposase sub-family: Ahy_B04g070304, Ahy_B04g070604, Ahy_B02g058566, Ahy_A10g050356, Ahy_A08g038805, Ahy_A01g003396
Mixed, incl. SWIM zinc finger, and DDE transposase sub-family: Ahy_B06g084157, Ahy_B06g084538, Ahy_A09g042815, Ahy_A07g034248, Ahy_A04g019224, Ahy_A01g000739, Ahy_A01g001192
SWIM zinc finger, and MULE transposase domain: Ahy_B10g100669, Ahy_B08g090340, Ahy_B04g070206, Ahy_A04g019225, Ahy_A01g003448
TOR complex, and Choline kinase N terminus: Ahy_B10g100587, Ahy_B05g076290, Ahy_B05g078540, Ahy_B04g071351, Ahy_A08g040588, Ahy_A06g025866, Ahy_A04g018693
Uncharacterized: Ahy_A10g048997, Ahy_A08g040870, Ahy_A07g035989, Ahy_A02g006975, Ahy_A01g001209
MULE transposase domain, and DDE transposase sub-family: A0A444WQQ9, A0A444WU14, Ahy_B07g086690, Ahy_B05g079498, Ahy_B04g070282, Ahy_B03g062748, Ahy_B03g063176, Ahy_B02g061186, Ahy_A07g032957, Ahy_A07g034057, Ahy_A03g012822, Ahy_A03g014094
MULE transposase domain: A0A444WQQ9, A0A444WU14, Ahy_B07g086690, Ahy_B05g079498, Ahy_B03g062748, Ahy_A07g032957
Uncharacterized: Ahy_B04g070282, Ahy_B03g063176, Ahy_A07g034057, Ahy_A03g012822, Ahy_A03g014094
Mixed, incl. Toxin activity: Ahy_B08g093509, Ahy_B03g065245, Ahy_A10g049492, Ahy_A03g015150, Ahy_A02g009797
Uncharacterized: Ahy_B10g104565, Ahy_B09g096112, Ahy_B06g082152, Ahy_B01g053639, Ahy_A07g034368
Mixed, incl. DDE transposase sub-family: Ahy_B08g093486, Ahy_B06g082723, Ahy_B04g071086, Ahy_B03g065428, Ahy_A06g029155, Ahy_A03g015287
MULE transposase domain: Ahy_B09g095591, Ahy_B07g086528, Ahy_B05g075819, Ahy_A05g023330, Ahy_A01g001440
Uncharacterized: Ahy_B10g105468, Ahy_B09g095548, Ahy_B08g093520, Ahy_B05g075596, Ahy_B05g077205, Ahy_A03g015659
Toxin activity, and MULE transposase domain: Ahy_B10g101504, Ahy_B04g073692, Ahy_B01g055353, Ahy_A09g043885, Ahy_A05g021778, Ahy_A01g000410
Uncharacterized: Ahy_B09g095561, Ahy_B03g064173, Ahy_A07g032754, Ahy_A07g035374, Ahy_A07g036191
Mostly uncharacterized, incl. Domain of unknown function DUF659, and Toxin activity: Ahy_B10g104477, Ahy_B08g093135, Ahy_B04g072188, Ahy_B03g062099, Ahy_B03g065161, Ahy_B02g058877, Ahy_B01g055345, Ahy_A10g047184, Ahy_A08g037985, Ahy_A08g038813, Ahy_A07g032400, Ahy_A07g034610, Ahy_A04g018829, Ahy_A04g019429, Ahy_A04g019940, Ahy_A03g011373
Mixed, incl. Domain of unknown function DUF659, and Transposase-like protein DAYSLEEPER: Ahy_B10g104477, Ahy_B04g072188, Ahy_B02g058877, Ahy_B01g055345, Ahy_A04g019940, Ahy_A03g011373
Mixed, incl. DDE transposase sub-family: Ahy_B08g093135, Ahy_B03g062099, Ahy_A10g047184, Ahy_A08g038813, Ahy_A07g032400, Ahy_A04g019429
Mixed, incl. Toxin activity, and Basal transcription factors: Ahy_B09g095774, Ahy_B04g070513, Ahy_B04g071537, Ahy_B01g057044, Ahy_A10g050341, Ahy_A07g035869, Ahy_A01g002942
MULE transposase domain: Ahy_B08g093757, Ahy_B06g081422, Ahy_B03g066979, Ahy_B01g052106, Ahy_A03g013011, Ahy_A03g014709
Mixed, incl. DDE transposase sub-family: Ahy_B09g097090, Ahy_B08g092163, Ahy_B02g058597, Ahy_A10g050096, Ahy_A08g040059, Ahy_A03g011788
DDE transposase sub-family, and MULE transposase domain: A0A444WSN6, Ahy_B10g101673, Ahy_B03g067232, Ahy_B01g052123, Ahy_A06g026579, Ahy_A06g029842, Ahy_A03g011202
Mixed, incl. DDE transposase sub-family, and Basal transcription factors: Ahy_B06g085602, Ahy_B01g052421, Ahy_A09g043315, Ahy_A07g032039, Ahy_A07g032698, Ahy_A04g017752, Ahy_A02g008692
